SSX7
Organism: Homo sapiens
Evidence: text mining, prediction, high-throughput screens or automatic expansion of pathway diagrams; not curated as such by hand
Identifier: Q7RTT5
Protein name: Protein SSX7

Text-mined or predicted regulation:
1. Transcription factors without a cited paper, each regulates transcription of SSX7: FOS [PAZAR, DoRothEA confidence D]

Intercellular roles and location: intracellular